# Solute transport > carrier-mediated transport > IT superfamily > DASS family > di-/tricarboxylate transporter (TDT)

Organism: Cucumis sativus
Source: MapMan bin assignment (MapMan store resource 536)

Genes assigned to this bin (1):
- csav3_1g017190

Identifier: 24.2.7.1.1
Parent bin: Solute transport > carrier-mediated transport > IT superfamily > DASS family
